Galactose metabolism in Leptolinea tardivitalis

Class: Carbohydrate metabolism. Proteins placed by automatic annotation (unreviewed entries).

Member: galactokinase (EC 2.7.1.6). Genes: galK (ADM99_00630, A0A0P6WYB7)
  alpha-D-galactose + ATP = alpha-D-galactose 1-phosphate + ADP + H(+) [RHEA:13553]
Member: UDP-glucose--hexose-1-phosphate uridylyltransferase (EC 2.7.7.12). Genes: ADM99_00635 (A0A0N8GMF5)
  alpha-D-galactose 1-phosphate + UDP-alpha-D-glucose = alpha-D-glucose 1-phosphate + UDP-alpha-D-galactose [RHEA:13989]
Member: UDP-glucose 4-epimerase (EC 5.1.3.2). Genes: ADM99_00655 (A0A0P6X598)
  UDP-alpha-D-glucose = UDP-alpha-D-galactose [RHEA:22168]
